Carbon fixation in photosynthetic organisms - Salinimicrobium tongyeongense
KEGG pathway sahn00710
Organism: Salinimicrobium tongyeongense (Prokaryotes > Bacteria > Bacteroidota > Salinimicrobium)
The steps and any description are KEGG's general ones. This genome's genes are matched to them by orthology.
Only part of this genome's gene assignments is listed here.
Class: Metabolism > Energy metabolism

[CAM (Crassulacean acid metabolism), dark (module M00168, complete in this genome)]
1) Phosphoenolpyruvate + CO2 => Oxaloacetate. Orthophosphate + Oxaloacetate <=> H2O + Phosphoenolpyruvate + CO2 (R00345, EC 4.1.1.31). Catalysed by phosphoenolpyruvate carboxylase: JRG66_15150.
2) Oxaloacetate => (S)-Malate. (S)-Malate + NAD+ <=> Oxaloacetate + NADH + H+ (R00342, EC 1.1.1.37). Catalysed by malate dehydrogenase: mdh (JRG66_10285).

[Reductive pentose phosphate cycle (Calvin cycle) (module M00165, partly present)]
1) CO2 + D-Ribulose 1,5-bisphosphate => 3-Phospho-D-glycerate. Reaction R00024.
2) 3-Phospho-D-glycerate => 3-Phospho-D-glyceroyl phosphate. ATP + 3-Phospho-D-glycerate <=> ADP + 3-Phospho-D-glyceroyl phosphate (R01512, EC 2.7.2.3). Catalysed by phosphoglycerate kinase: JRG66_07215.
3) 3-Phospho-D-glyceroyl phosphate => D-Glyceraldehyde 3-phosphate. D-Glyceraldehyde 3-phosphate + Orthophosphate + NAD+ <=> 3-Phospho-D-glyceroyl phosphate + NADH + H+ (R01061, EC 1.2.1.12). Catalysed by glyceraldehyde 3-phosphate dehydrogenase (phosphorylating): JRG66_00045, gap (JRG66_00370), gap (JRG66_10490).
4) D-Glyceraldehyde 3-phosphate <=> Glycerone phosphate (R01015, EC 5.3.1.1). Catalysed by triosephosphate isomerase (TIM): JRG66_10395.
5) D-Glyceraldehyde 3-phosphate + Glycerone phosphate => D-Fructose 1,6-bisphosphate. D-Fructose 1,6-bisphosphate <=> Glycerone phosphate + D-Glyceraldehyde 3-phosphate (R01068, EC 4.1.2.13). Catalysed by fructose-bisphosphate aldolase, class II: JRG66_00455, fbaA (JRG66_03305); fructose-bisphosphate aldolase, class I: JRG66_01900.
6) D-Fructose 1,6-bisphosphate => D-Fructose 6-phosphate. D-Fructose 1,6-bisphosphate + H2O <=> D-Fructose 6-phosphate + Orthophosphate (R00762, EC 3.1.3.11). Catalysed by fructose-1,6-bisphosphatase I: fbp (JRG66_06375).
7) D-Fructose 6-phosphate + D-Glyceraldehyde 3-phosphate <=> D-Erythrose 4-phosphate + D-Xylulose 5-phosphate (R01067, EC 2.2.1.1). Catalysed by transketolase: JRG66_03580, JRG66_03585, JRG66_04175, JRG66_04180.
8) D-Erythrose 4-phosphate + Glycerone phosphate => Sedoheptulose 1,7-bisphosphate. Sedoheptulose 1,7-bisphosphate <=> Glycerone phosphate + D-Erythrose 4-phosphate (R01829, EC 4.1.2.13). Catalysed by fructose-bisphosphate aldolase, class II: JRG66_00455, fbaA; fructose-bisphosphate aldolase, class I: JRG66_01900.
9) From the product of step 7: D-Erythrose 4-phosphate + D-Fructose 6-phosphate => Sedoheptulose 7-phosphate + D-Glyceraldehyde 3-phosphate. Sedoheptulose 7-phosphate + D-Glyceraldehyde 3-phosphate <=> D-Erythrose 4-phosphate + D-Fructose 6-phosphate (R08575, EC 2.2.1.2). Catalysed by transaldolase: fsa (JRG66_04185), fsa (JRG66_15220).
10) From the product of step 8: Sedoheptulose 1,7-bisphosphate => Sedoheptulose 7-phosphate. Reaction R01845.
11) Sedoheptulose 7-phosphate + D-Glyceraldehyde 3-phosphate <=> D-Ribose 5-phosphate + D-Xylulose 5-phosphate (R01641, EC 2.2.1.1). Catalysed by transketolase: JRG66_03580, JRG66_03585, JRG66_04175, JRG66_04180.
12) D-Ribose 5-phosphate <=> D-Ribulose 5-phosphate (R01056, EC 5.3.1.6). Catalysed by ribose 5-phosphate isomerase B: rpiB (JRG66_07325).
13) From the product of step 11: D-Xylulose 5-phosphate => D-Ribulose 5-phosphate. D-Ribulose 5-phosphate <=> D-Xylulose 5-phosphate (R01529, EC 5.1.3.1). Catalysed by ribulose-phosphate 3-epimerase: JRG66_03340.
14) D-Ribulose 5-phosphate => D-Ribulose 1,5-bisphosphate. Reaction R01523.

[Further reactions]
- Oxaloacetate => Phosphoenolpyruvate. ATP + Oxaloacetate <=> ADP + Phosphoenolpyruvate + CO2 (R00341, EC 4.1.1.49). Catalysed by phosphoenolpyruvate carboxykinase (ATP): pckA (JRG66_05755), pckA (JRG66_07915).
- (S)-Malate <=> Pyruvate + CO2. (S)-Malate + NADP+ <=> Pyruvate + CO2 + NADPH + H+ (R00216, EC 1.1.1.40). Catalysed by malate dehydrogenase (oxaloacetate-decarboxylating)(NADP+): JRG66_05360.

[Modules complete in this genome]
- CAM (Crassulacean acid metabolism), dark (M00168)
